TRNA-queuosine biosynthesis in Boudabousia liubingyangii

Class: tRNA modification. Proteins placed by automatic annotation (unreviewed entries).

Member: tRNA-guanosine(34) preQ1 transglycosylase (EC 2.4.2.29). Genes: tgt (BSR29_05265, A0A1Q5PLU0)
  7-aminomethyl-7-carbaguanine + guanosine(34) in tRNA = 7-aminomethyl-7-carbaguanosine(34) in tRNA + guanine [RHEA:24104]
